IgSF CAM signaling - Dictyostelium purpureum (cellular slime mold)
KEGG pathway dpp04517
Organism: Dictyostelium purpureum (cellular slime mold) (Eukaryotes > Protists > Amoebozoa > Dictyostelia)
The steps and any description are KEGG's general ones. This genome's genes are matched to them by orthology.

[Interactions and regulation (reference wiring, genes placed by orthology)]
The complex of DICPUDRAFT_87126 [WASL] + DICPUDRAFT_31335 [PAK3] activates DICPUDRAFT_46519 [ACTB_G1] group (DICPUDRAFT_46519 [ACTB_G1], DICPUDRAFT_48914 [ACTB_G1], DICPUDRAFT_54009 [ACTB_G1], DICPUDRAFT_72359 [ACTB_G1], DICPUDRAFT_72679 [ACTB_G1], DICPUDRAFT_73240 [ACTB_G1], DICPUDRAFT_73394 [ACTB_G1], DICPUDRAFT_74418 [ACTB_G1], DICPUDRAFT_74419 [ACTB_G1], DICPUDRAFT_90232 [ACTB_G1], DICPUDRAFT_91068 [ACTB_G1], DICPUDRAFT_91170 [ACTB_G1], DICPUDRAFT_91392 [ACTB_G1], DICPUDRAFT_91566 [ACTB_G1], DICPUDRAFT_92254 [ACTB_G1], DICPUDRAFT_92405 [ACTB_G1], DICPUDRAFT_92793 [ACTB_G1], DICPUDRAFT_92832 [ACTB_G1]).
DICPUDRAFT_87126 [WASL] indirectly activates DICPUDRAFT_59079 [ARPC5] group (DICPUDRAFT_59079 [ARPC5], DICPUDRAFT_85721 [ARPC4], DICPUDRAFT_58101 [ARPC3], DICPUDRAFT_95056 [ARPC1A_B], DICPUDRAFT_50380 [ACTR3], DICPUDRAFT_46175 [ACTR2], DICPUDRAFT_159207 [ARPC2]).
DICPUDRAFT_59079 [ARPC5] group activates DICPUDRAFT_46519 [ACTB_G1] group.
racT group (racT, racU, racJ, racW, rac1B, racB, racH, racL, racC, racG, racP, rac1A, racD, racE) indirectly activates DICPUDRAFT_36620 [PXN]/DICPUDRAFT_91310 [PXN].
racT group activates DICPUDRAFT_47922 [ACTN1_4].
DICPUDRAFT_47922 [ACTN1_4] binds DICPUDRAFT_46519 [ACTB_G1] group.
DICPUDRAFT_47922 [ACTN1_4] activates DICPUDRAFT_46519 [ACTB_G1] group.
DICPUDRAFT_49816 [VCL] activates DICPUDRAFT_46519 [ACTB_G1] group.
DICPUDRAFT_149892 [PIK3CA_B_D] group (DICPUDRAFT_149892 [PIK3CA_B_D], DICPUDRAFT_35373 [PIK3CA_B_D], DICPUDRAFT_38568 [PIK3CA_B_D], DICPUDRAFT_52203 [PIK3CA_B_D], DICPUDRAFT_58194 [PIK3CA_B_D]) indirectly activates DICPUDRAFT_38849 [AKT].
DICPUDRAFT_149892 [PIK3CA_B_D] group indirectly activates DICPUDRAFT_36122 [PDPK1]/DICPUDRAFT_56680 [PDPK1].
DICPUDRAFT_36122 [PDPK1]/DICPUDRAFT_56680 [PDPK1] indirectly activates DICPUDRAFT_38849 [AKT].
DICPUDRAFT_156222 [SHIP1] indirectly inhibits DICPUDRAFT_98833 [MAP2K1], DICPUDRAFT_149892 [PIK3CA_B_D] group and DICPUDRAFT_147424 [TRAF6] group (DICPUDRAFT_147424 [TRAF6], DICPUDRAFT_18410 [TRAF6], DICPUDRAFT_39824 [TRAF6], DICPUDRAFT_39837 [TRAF6], DICPUDRAFT_40987 [TRAF6], DICPUDRAFT_44485 [TRAF6], DICPUDRAFT_49369 [TRAF6], DICPUDRAFT_7370 [TRAF6], DICPUDRAFT_91159 [TRAF6]).

[Genes]
DICPUDRAFT_149892: hypothetical protein [K00922; EC 2.7.1.153]
DICPUDRAFT_35373: hypothetical protein [K00922; EC 2.7.1.153]
DICPUDRAFT_38568: hypothetical protein [K00922; EC 2.7.1.153]
DICPUDRAFT_52203: hypothetical protein [K00922; EC 2.7.1.153]
DICPUDRAFT_58194: hypothetical protein [K00922; EC 2.7.1.153]
DICPUDRAFT_156222: hypothetical protein [K03084; EC 3.1.3.86]
DICPUDRAFT_147424: hypothetical protein [K03175; EC 2.3.2.27]
DICPUDRAFT_18410: hypothetical protein [K03175; EC 2.3.2.27]
DICPUDRAFT_39824: hypothetical protein [K03175; EC 2.3.2.27]
DICPUDRAFT_39837: hypothetical protein [K03175; EC 2.3.2.27]
DICPUDRAFT_40987: hypothetical protein [K03175; EC 2.3.2.27]
DICPUDRAFT_44485: hypothetical protein [K03175; EC 2.3.2.27]
DICPUDRAFT_49369: hypothetical protein [K03175; EC 2.3.2.27]
DICPUDRAFT_7370: hypothetical protein [K03175; EC 2.3.2.27]
DICPUDRAFT_91159: hypothetical protein [K03175; EC 2.3.2.27]
rapB (DICPUDRAFT_26434): Ras-related protein Rap-1A [K04353]
DICPUDRAFT_98833: hypothetical protein [K04368; EC 2.7.12.2]
racJ (DICPUDRAFT_147341): hypothetical protein [K04392]
racW (DICPUDRAFT_158834): hypothetical protein [K04392]
rac1B (DICPUDRAFT_168754): rac1B, RHO family GTPase [K04392]
racB (DICPUDRAFT_168757): racB, RHO family GTPase [K04392]
racH (DICPUDRAFT_41217): hypothetical protein [K04392]
racL (DICPUDRAFT_52376): hypothetical protein [K04392]
racC (DICPUDRAFT_55703): hypothetical protein [K04392]
racG (DICPUDRAFT_75463): hypothetical protein [K04392]
racP (DICPUDRAFT_89172): hypothetical protein [K04392]
rac1A (DICPUDRAFT_92985): hypothetical protein [K04392]
racD (DICPUDRAFT_93635): racD, RHO family GTPase [K04392]
racE (DICPUDRAFT_98135): hypothetical protein [K04392]
DICPUDRAFT_38849: hypothetical protein [K04456; EC 2.7.11.1]
racT (DICPUDRAFT_149292): hypothetical protein [K04513]
racU (DICPUDRAFT_81474): hypothetical protein [K04513]
DICPUDRAFT_46519: hypothetical protein [K05692]
DICPUDRAFT_48914: hypothetical protein [K05692]
DICPUDRAFT_54009: hypothetical protein [K05692]
DICPUDRAFT_72359: hypothetical protein [K05692]
DICPUDRAFT_72679: hypothetical protein [K05692]
DICPUDRAFT_73240: hypothetical protein [K05692]
DICPUDRAFT_73394: hypothetical protein [K05692]
DICPUDRAFT_74418: hypothetical protein [K05692]
DICPUDRAFT_74419: hypothetical protein [K05692]
DICPUDRAFT_90232: hypothetical protein [K05692]
DICPUDRAFT_91068: hypothetical protein [K05692]
DICPUDRAFT_91170: hypothetical protein [K05692]
DICPUDRAFT_91392: hypothetical protein [K05692]
DICPUDRAFT_91566: hypothetical protein [K05692]
DICPUDRAFT_92254: hypothetical protein [K05692]
DICPUDRAFT_92405: hypothetical protein [K05692]
DICPUDRAFT_92793: hypothetical protein [K05692]
DICPUDRAFT_92832: hypothetical protein [K05692]
DICPUDRAFT_47922: hypothetical protein [K05699]
DICPUDRAFT_49816: hypothetical protein [K05700]
DICPUDRAFT_31335: hypothetical protein [K05733; EC 2.7.11.1]
DICPUDRAFT_59079: p16-arc [K05754]
DICPUDRAFT_85721: p20-arc [K05755]
DICPUDRAFT_58101: hypothetical protein [K05756]
DICPUDRAFT_95056: hypothetical protein [K05757]
DICPUDRAFT_159207: hypothetical protein [K05758]
DICPUDRAFT_36620: hypothetical protein [K05760]
DICPUDRAFT_91310: hypothetical protein [K05760]
DICPUDRAFT_36122: hypothetical protein [K06276; EC 2.7.11.1]
DICPUDRAFT_56680: hypothetical protein [K06276; EC 2.7.11.1]
DICPUDRAFT_50524: tubulin alpha chain [K07374]
DICPUDRAFT_52108: hypothetical protein [K07374]
DICPUDRAFT_47166: beta tubulin [K07375]
rapA (DICPUDRAFT_59134): hypothetical protein [K07836]
DICPUDRAFT_48616: myosin II heavy chain [K10352]
DICPUDRAFT_38971: hypothetical protein [K10418]
DICPUDRAFT_46175: hypothetical protein [K17260]
DICPUDRAFT_50380: hypothetical protein [K18584]
DICPUDRAFT_87126: hypothetical protein [K23612]
